Organism: Cucumis sativus L.
Source: MapMan bin assignment (PLAZA 5.0)

Genes assigned to this bin (1):
- CsaV3_6G053190

MapMan bin: Photosynthesis > photophosphorylation > photosystem I > assembly and maintenance > assembly factor (Y3IP1)
Identifier: 1.1.4.3.6
Parent bin: Photosynthesis > photophosphorylation > photosystem I > assembly and maintenance
